Na+-translocating Fd:NADH oxidoreductase in Escherichia coli K-12 sub MG1655

Genome GCF_000005845.2 (Gammaproteobacteria); 6 of 6 orthologous groups present.

- RnfA, Na+-translocating ferredoxin:NAD+ oxidoreductase RNF, RnfA subunit (COG4657; EC 7.2.1.2): b1627 (NP_416144.1, 193 aa)
  2 reduced [2Fe-2S]-[ferredoxin] + Na(+)(in) + NAD(+) + H(+) = 2 oxidized [2Fe-2S]-[ferredoxin] + Na(+)(out) + NADH
- RnfB, Na+-translocating ferredoxin:NAD+ oxidoreductase RNF, RnfB subunit (COG2878; EC 7.2.1.2): b1628 (NP_416145.1, 192 aa)
  2 reduced [2Fe-2S]-[ferredoxin] + Na(+)(in) + NAD(+) + H(+) = 2 oxidized [2Fe-2S]-[ferredoxin] + Na(+)(out) + NADH
- RnfC, Na+-translocating ferredoxin:NAD+ oxidoreductase  RNF, RnfC subunit (COG4656; EC 7.2.1.2): b1629 (NP_416146.1, 740 aa)
  2 reduced [2Fe-2S]-[ferredoxin] + Na(+)(in) + NAD(+) + H(+) = 2 oxidized [2Fe-2S]-[ferredoxin] + Na(+)(out) + NADH
- RnfD, Na+-translocating ferredoxin:NAD+ oxidoreductase  RNF, RnfD subunit (COG4658; EC 7.2.1.2): b1630 (NP_416147.1, 352 aa)
  2 reduced [2Fe-2S]-[ferredoxin] + Na(+)(in) + NAD(+) + H(+) = 2 oxidized [2Fe-2S]-[ferredoxin] + Na(+)(out) + NADH
- RnfE, Na+-translocating ferredoxin:NAD+ oxidoreductase  RNF, RnfE subunit (COG4660; EC 7.2.1.2): b1632 (NP_416149.1, 231 aa)
  2 reduced [2Fe-2S]-[ferredoxin] + Na(+)(in) + NAD(+) + H(+) = 2 oxidized [2Fe-2S]-[ferredoxin] + Na(+)(out) + NADH
- RnfG, Na+-translocating ferredoxin:NAD+ oxidoreductase RNF, RnfG subunit (COG4659; EC 7.2.1.2): b1631 (NP_416148.1, 206 aa)
  2 reduced [2Fe-2S]-[ferredoxin] + Na(+)(in) + NAD(+) + H(+) = 2 oxidized [2Fe-2S]-[ferredoxin] + Na(+)(out) + NADH
